Pathway: Galactose metabolism - Rhizobium sullae
KEGG pathway rsul00052
Organism: Rhizobium sullae (Prokaryotes > Bacteria > Alphaproteobacteria > Rhizobium)
Derived from the reference map by orthology, which does not show that the pathway is active here.
Class: Metabolism > Carbohydrate metabolism

Galactonate degradation, De Ley-Doudoroff pathway, galactonate => glycerate-3P (module M00552, complete in this genome)
Step 1: D-Galactonate => 2-Dehydro-3-deoxy-D-galactonate. D-Galactonate <=> 2-Dehydro-3-deoxy-D-galactonate + H2O (R03033, EC 4.2.1.6). Catalysed by galactonate dehydratase: dgoD (N2599_15520), N2599_24310, N2599_32590.
Step 2: 2-Dehydro-3-deoxy-D-galactonate => 2-Dehydro-3-deoxy-6-phospho-D-galactonate. ATP + 2-Dehydro-3-deoxy-D-galactonate <=> ADP + 2-Dehydro-3-deoxy-6-phospho-D-galactonate (R03387, EC 2.7.1.58). Catalysed by 2-dehydro-3-deoxygalactonokinase: N2599_02210.
Step 3: 2-Dehydro-3-deoxy-6-phospho-D-galactonate => D-Glyceraldehyde 3-phosphate. 2-Dehydro-3-deoxy-6-phospho-D-galactonate <=> Pyruvate + D-Glyceraldehyde 3-phosphate (R01064, EC 4.1.2.21). Catalysed by 2-dehydro-3-deoxyphosphogalactonate aldolase: N2599_02205.
Step 4: D-Glyceraldehyde 3-phosphate => 3-Phospho-D-glyceroyl phosphate. D-Glyceraldehyde 3-phosphate + Orthophosphate + NAD+ <=> 3-Phospho-D-glyceroyl phosphate + NADH + H+ (R01061, EC 1.2.1.12). Catalysed by glyceraldehyde 3-phosphate dehydrogenase (phosphorylating): gap (N2599_14470).
Step 5: 3-Phospho-D-glyceroyl phosphate => 3-Phospho-D-glycerate. ATP + 3-Phospho-D-glycerate <=> ADP + 3-Phospho-D-glyceroyl phosphate (R01512, EC 2.7.2.3). Catalysed by phosphoglycerate kinase: N2599_14480.

Galactose degradation, Leloir pathway, galactose => alpha-D-glucose-1P (module M00632, partly present)
Step 1: D-Galactose <=> alpha-D-Galactose (R10619, EC 5.1.3.3). Catalysed by aldose 1-epimerase: N2599_17245, N2599_17675.
Step 2: alpha-D-Galactose => alpha-D-Galactose 1-phosphate. Reaction R01092. No gene is listed for this step.
Step 3: alpha-D-Galactose 1-phosphate + UDP-glucose <=> UDP-alpha-D-galactose + D-Glucose 1-phosphate. Reaction R00955. No gene is listed for this step.
Step 4: UDP-alpha-D-galactose <=> UDP-glucose. UDP-glucose <=> UDP-alpha-D-galactose (R00291, EC 5.1.3.2). Catalysed by UDP-glucose 4-epimerase: galE (N2599_01010), galE (N2599_17615).

Further reactions
  Galactitol => D-Tagatose. Galactitol + NAD+ <=> D-Tagatose + NADH + H+ (R02928, EC 1.1.1.16). Catalysed by galactitol 2-dehydrogenase / sorbitol dehydrogenase: N2599_27685.
  D-Tagatose <=> D-Tagatose 6-phosphate. ATP + D-Tagatose <=> ADP + D-Tagatose 6-phosphate (R02927, EC 2.7.1.101). Catalysed by tagatose kinase: N2599_27735.
  D-Tagatose 6-phosphate <=> D-Fructose 6-phosphate (R11623, EC 5.1.3.40). Catalysed by D-tagatose 6-phosphate 4-epimerase: N2599_27740.
  D-Galactose => D-Galactono-1,4-lactone. D-Galactose + NAD+ <=> D-Galactono-1,4-lactone + NADH + H+ (R01094, EC 1.1.1.48). Catalysed by D-galactose 1-dehydrogenase: N2599_04580; galactose dehydrogenase: N2599_02215.
  D-Galactose => D-Galactono-1,4-lactone. D-Galactose + NADP+ <=> D-Galactono-1,4-lactone + NADPH + H+ (R01097, EC 1.1.1.120, 1.1.1.48). Catalysed by D-galactose 1-dehydrogenase: N2599_04580; galactose dehydrogenase: N2599_02215.
  Lactose => alpha-D-Glucose + D-Galactose. Lactose + H2O <=> alpha-D-Glucose + D-Galactose (R01678, EC 3.2.1.23). Catalysed by beta-galactosidase: N2599_15545, N2599_28050.
  alpha-D-Glucose <=> alpha-D-Glucose 6-phosphate. ATP + alpha-D-Glucose <=> ADP + alpha-D-Glucose 6-phosphate (R01786, EC 2.7.1.2). Catalysed by glucokinase: N2599_19215; glucokinase: N2599_31350.
  Galactan => D-Galactose. Galactan + H2O <=> D-Galactose + Galactan (R01105, EC 3.2.1.23). Catalysed by beta-galactosidase: N2599_15545, N2599_28050; beta-galactosidase: N2599_23385.
  alpha-D-Galactosyl-(1->3)-1D-myo-inositol <=> D-Galactose + myo-Inositol. alpha-D-Galactosyl-(1->3)-1D-myo-inositol + H2O <=> myo-Inositol + D-Galactose (R01194, EC 3.2.1.22). Catalysed by alpha-galactosidase: N2599_22715, N2599_22740.
  Raffinose => Sucrose. Raffinose + H2O <=> D-Galactose + Sucrose (R01103, EC 3.2.1.22). Catalysed by alpha-galactosidase: N2599_22715, N2599_22740.
  Sucrose => D-Glucose + D-Fructose. Sucrose + H2O <=> D-Fructose + D-Glucose (R00801, EC 3.2.1.20, 3.2.1.26). Catalysed by alpha-glucosidase: N2599_01550, N2599_11925; beta-fructofuranosidase: N2599_20175, N2599_25810.
  Raffinose => Melibiose. Raffinose + H2O <=> Melibiose + D-Fructose (R02410, EC 3.2.1.26). Catalysed by beta-fructofuranosidase: N2599_20175, N2599_25810.
  Melibiose => D-Galactose + D-Glucose. Melibiose + H2O <=> D-Galactose + D-Glucose (R01101, EC 3.2.1.22). Catalysed by alpha-galactosidase: N2599_22715, N2599_22740.
  Stachyose => D-Galactose + Raffinose. Stachyose + H2O <=> Raffinose + D-Galactose (R03634, EC 3.2.1.22). Catalysed by alpha-galactosidase: N2599_22715, N2599_22740.
  Stachyose => D-Gal alpha 1->6D-Gal alpha 1->6D-Glucose. Stachyose + H2O <=> D-Gal alpha 1->6D-Gal alpha 1->6D-Glucose + D-Fructose (R03635, EC 3.2.1.26). Catalysed by beta-fructofuranosidase: N2599_20175, N2599_25810.
  D-Gal alpha 1->6D-Gal alpha 1->6D-Glucose => Melibiose + D-Galactose. D-Gal alpha 1->6D-Gal alpha 1->6D-Glucose + H2O <=> D-Galactose + Melibiose (R05549, EC 3.2.1.22). Catalysed by alpha-galactosidase: N2599_22715, N2599_22740.
  D-Glucose 1-phosphate <=> UDP-glucose. UTP + D-Glucose 1-phosphate <=> Diphosphate + UDP-glucose (R00289, EC 2.7.7.9). Catalysed by UTP--glucose-1-phosphate uridylyltransferase: galU (N2599_14770).
  D-Glucose 1-phosphate <=> alpha-D-Glucose 6-phosphate (R00959, EC 5.4.2.2). Catalysed by phosphoglucomutase: N2599_14985.
  3-beta-D-Galactosyl-sn-glycerol <=> Glycerol + D-Galactose. 3-beta-D-Galactosyl-sn-glycerol + H2O <=> D-Galactose + Glycerol (R01104, EC 3.2.1.22). Catalysed by alpha-galactosidase: N2599_22715, N2599_22740.
  Epimelibiose <=> D-Mannose + D-Galactose. Epimelibiose + H2O <=> D-Mannose + D-Galactose (R01329, EC 3.2.1.22). Catalysed by alpha-galactosidase: N2599_22715, N2599_22740.
  Melibiitol <=> D-Sorbitol + D-Galactose. Melibiitol + H2O <=> D-Sorbitol + D-Galactose (R02926, EC 3.2.1.22). Catalysed by alpha-galactosidase: N2599_22715, N2599_22740.

Modules complete in this genome
  Galactonate degradation, De Ley-Doudoroff pathway, galactonate => glycerate-3P (M00552)
